Organism: Malaciobacter pacificus. Proteins placed by automatic annotation (unreviewed entries).

Sub-pathway: (S)-dihydroorotate from bicarbonate
Step 1 of 3: carbamoyl-phosphate synthase (glutamine-hydrolyzing) (EC 6.3.5.5); glutaminase (EC 3.5.1.2). Genes: carA (APAC_0140, A0A5C2H2Y0)
  hydrogencarbonate + L-glutamine + 2 ATP + H2O = carbamoyl phosphate + L-glutamate + 2 ADP + phosphate + 2 H(+) [RHEA:18633]
  L-glutamine + H2O = L-glutamate + NH4(+) [RHEA:15889]
Step 1 of 3: carbamoyl-phosphate synthase (glutamine-hydrolyzing) (EC 6.3.5.5); carbamoyl-phosphate synthase (ammonia) (EC 6.3.4.16). Genes: carB (APAC_1123, A0A5C2H7P2)
  hydrogencarbonate + L-glutamine + 2 ATP + H2O = carbamoyl phosphate + L-glutamate + 2 ADP + phosphate + 2 H(+) [RHEA:18633]
  hydrogencarbonate + NH4(+) + 2 ATP = carbamoyl phosphate + 2 ADP + phosphate + 2 H(+) [RHEA:18029]
Step 2 of 3: aspartate carbamoyltransferase (EC 2.1.3.2). Genes: pyrB (APAC_2255, A0A5C2HDS7)
  carbamoyl phosphate + L-aspartate = N-carbamoyl-L-aspartate + phosphate + H(+) [RHEA:20013]
Step 3 of 3: dihydroorotase (EC 3.5.2.3). Genes: pyrC (APAC_2328, A0A5C2HAY9)
  (S)-dihydroorotate + H2O = N-carbamoyl-L-aspartate + H(+) [RHEA:24296]

Sub-pathway: orotate from (S)-dihydroorotate (quinone route)
Step 1 of 1: dihydroorotate dehydrogenase (quinone) (EC 1.3.5.2). Genes: pyrD (APAC_1681, A0A5C2H756)
  (S)-dihydroorotate + a quinone = orotate + a quinol [RHEA:30187]

Sub-pathway: UMP from orotate
Step 1 of 2: orotate phosphoribosyltransferase (EC 2.4.2.10). Genes: pyrE (APAC_2551, A0A5C2HDJ8)
  orotidine 5'-phosphate + diphosphate = orotate + 5-phospho-alpha-D-ribose 1-diphosphate [RHEA:10380]
Step 2 of 2: orotidine-5'-phosphate decarboxylase (EC 4.1.1.23). Genes: pyrF (APAC_1833, A0A5C2HEU0)
  orotidine 5'-phosphate + H(+) = UMP + CO2 [RHEA:11596]

Pathway: UMP biosynthesis via de novo pathway (pyrimidine metabolism) in Malaciobacter pacificus.
